Bacteriochlorophyll biosynthesis (light-independent) in Roseospira visakhapatnamensis

Class: Porphyrin-containing compound metabolism. Proteins placed by automatic annotation (unreviewed entries).

Member: ferredoxin:protochlorophyllide reductase (ATP-dependent) (EC 1.3.7.7). Genes: bchL (GGD89_002836, A0A7W6RF33), bchN (GGD89_002839, A0A7W6WAU8), bchB (GGD89_002838, A0A7W6WB64)
  chlorophyllide a + oxidized 2[4Fe-4S]-[ferredoxin] + 2 ADP + 2 phosphate = protochlorophyllide a + reduced 2[4Fe-4S]-[ferredoxin] + 2 ATP + 2 H2O [RHEA:28202]
